Carbohydrate-active enzymes of one genome, by CAZy family (locus or protein name [GenBank protein]).
Glycoside Hydrolases (GH) in 138 proteins; GlycosylTransferases (GT) in 106 proteins; Polysaccharide Lyases (PL) in 2 proteins; Carbohydrate Esterases (CE) in 7 proteins; Carbohydrate-Binding Modules (CBM) in 25 proteins

GH2
  ACL597_11320 [XNO87772.1]
  ACL597_00285 [XNO89499.1]
  ACL597_04690 [XNO90302.1]
  ACL597_06760 [XNO90676.1]
  ACL597_04710 [XNO90306.1]
  ACL597_09420 [XNO91176.1]
  ACL597_18315 [XNO89054.1]
  ACL597_11345 (GalB) [XNO87777.1]
  ACL597_03600 [XNO90098.1]
  ACL597_11035 [XNO87716.1]
  ACL597_17600 [XNO88926.1]
  ACL597_04870 [XNO90338.1]
  ACL597_07650 [XNO90844.1]
  ACL597_12705 [XNO88020.1]
  ACL597_07670 [XNO90847.1]
  ACL597_04120 [XNO90195.1]
GH2+CBM32
  ACL597_06010 [XNO90537.1]
  ACL597_12065 [XNO87902.1]
GH3
  ACL597_07250 [XNO90767.1]
  ACL597_04925 (BglX) [XNO90347.1]
  ACL597_07690 [XNO90851.1]
  ACL597_05715 [XNO90486.1]
  ACL597_02395 (BglX) [XNO89874.1]
  ACL597_07210 [XNO90760.1]
  ACL597_05710 [XNO90485.1]
GH5
  ACL597_07245 [XNO90766.1]
GH9+CEnc
  ACL597_18345 [XNO89060.1]
GH13
  ACL597_13455 [XNO88157.1]
  ACL597_17330 [XNO91380.1]
  ACL597_17850 [XNO88973.1]
  ACL597_17675 (PulA) [XNO88940.1]
GH16
  ACL597_02240 [XNO89844.1]
  ACL597_02650 [XNO89920.1]
  ACL597_10660 [XNO87646.1]
  ACL597_17745 [XNO88952.1]
GH18
  ACL597_19490 [XNO89266.1]
  ACL597_09535 [XNO91198.1]
GH20
  ACL597_17605 [XNO88927.1]
  ACL597_11325 [XNO87773.1]
  ACL597_12810 [XNO88040.1]
  ACL597_20405 [XNO89439.1]
  ACL597_17650 [XNO88936.1]
  ACL597_17620 [XNO88930.1]
  ACL597_04875 [XNO90339.1]
  ACL597_06780 [XNO90680.1]
  ACL597_11305 [XNO87769.1]
  ACL597_15255 [XNO88485.1]
  ACL597_08140 [XNO90937.1]
  ACL597_11335 [XNO87775.1]
GH23
  ACL597_17265 [XNO88864.1]
  ACL597_19270 [XNO89226.1]
GH23+CBM50
  ACL597_06920 [XNO90705.1]
GH25
  ACL597_16795 [XNO88773.1]
GH26
  ACL597_07275 [XNO90772.1]
  ACL597_07240 [XNO90765.1]
GH27
  ACL597_02500 [XNO89893.1]
GH27+CBM35
  ACL597_04465 [XNO90260.1]
GH29
  ACL597_18520 [XNO89090.1]
  ACL597_18290 [XNO89049.1]
  ACL597_02115 [XNO89823.1]
  ACL597_06755 [XNO90675.1]
  ACL597_17595 [XNO88925.1]
  ACL597_07465 [XNO90807.1]
  ACL597_07435 [XNO90802.1]
  ACL597_03240 [XNO90027.1]
  ACL597_03595 [XNO90097.1]
  ACL597_03250 [XNO90029.1]
  ACL597_20305 [XNO89420.1]
GH31
  ACL597_05655 [XNO90475.1]
  ACL597_09055 [XNO91108.1]
  ACL597_09780 [XNO91243.1]
GH31+CBM32
  ACL597_08625 [XNO91030.1]
GH32
  ACL597_03235 [XNO90026.1]
GH35
  ACL597_06020 [XNO90539.1]
  ACL597_00925 [XNO89615.1]
GH35+CBM32
  ACL597_00280 [XNO89498.1]
GH36
  ACL597_04490 [XNO90265.1]
  ACL597_07430 [XNO90801.1]
GH38
  ACL597_04720 [XNO90308.1]
GH43
  ACL597_20170 [XNO89395.1]
  ACL597_02375 [XNO89870.1]
  ACL597_09065 [XNO91110.1]
  ACL597_04780 [XNO90320.1]
  ACL597_04680 [XNO90300.1]
  ACL597_04745 [XNO90313.1]
  ACL597_04705 [XNO90305.1]
GH43+CBM91
  ACL597_06025 [XNO90540.1]
GH51
  ACL597_04820 [XNO90328.1]
GH57
  ACL597_07985 [XNO90908.1]
GH65
  ACL597_17970 [XNO91385.1]
GH73+CBM50
  ACL597_10230 [XNO87562.1]
GH76
  ACL597_04685 [XNO90301.1]
  ACL597_04750 [XNO90314.1]
GH84
  ACL597_00955 [XNO89618.1]
GH88
  ACL597_04885 [XNO90341.1]
GH89
  ACL597_06490 [XNO90626.1]
GH92
  ACL597_18490 [XNO89085.1]
  ACL597_06880 [XNO90697.1]
  ACL597_06725 [XNO90670.1]
  ACL597_06865 [XNO90694.1]
  ACL597_11340 [XNO87776.1]
  ACL597_00230 [XNO89489.1]
  ACL597_06860 [XNO90693.1]
  ACL597_04765 [XNO90317.1]
GH95
  ACL597_07665 [XNO90846.1]
  ACL597_03430 [XNO90064.1]
  ACL597_02850 [XNO89958.1]
  ACL597_05990 [XNO90533.1]
GH97
  ACL597_09510 [XNO91194.1]
  ACL597_00780 [XNO89588.1]
  ACL597_08685 [XNO91042.1]
  ACL597_18275 [XNO89046.1]
GH109
  ACL597_04985 [XNO91291.1]
  ACL597_07755 [XNO90864.1]
GH110
  ACL597_02835 [XNO89955.1]
  ACL597_07620 (GlaB) [XNO90838.1]
GH120
  ACL597_06005 [XNO90536.1]
GH123
  ACL597_01970 [XNO89795.1]
  ACL597_02100 [XNO89820.1]
GH125
  ACL597_04770 [XNO90318.1]
GH127
  ACL597_04815 [XNO90327.1]
  ACL597_02475 [XNO89888.1]
  ACL597_02425 [XNO89878.1]
GH130
  ACL597_09555 [XNO91202.1]
  ACL597_07280 [XNO90773.1]
GH133
  ACL597_07975 [XNO90906.1]
GH144
  ACL597_04920 [XNO90346.1]
  ACL597_02380 [XNO89871.1]
GH154
  ACL597_04865 [XNO90337.1]
GH171
  ACL597_05130 [XNO90383.1]
  ACL597_05090 [XNO90375.1]
GH172
  ACL597_02035 [XNO89807.1]
  ACL597_03205 [XNO90020.1]
GH181
  ACL597_16800 [XNO91376.1]
GT1
  ACL597_00365 (PssE) (fragment) [XNO89514.1]
  ACL597_17150 [XNO88841.1]
  ACL597_00370 (PssD) (fragment) [XNO89515.1]
GT2
  ACL597_04275 [XNO90224.1]
  ACL597_11765 (fragment) [XNO87850.1]
  ACL597_04285 [XNO90226.1]
  ACL597_01050 [XNO89636.1]
  ACL597_00050 [XNO89455.1]
  ACL597_05110 [XNO90379.1]
  ACL597_19665 [XNO89299.1]
  ACL597_14890 [XNO88414.1]
  ACL597_12400 [XNO87966.1]
  ACL597_10000 [XNO87519.1]
  ACL597_14895 [XNO88415.1]
  ACL597_07090 [XNO90736.1]
  ACL597_15975 [XNO88619.1]
  ACL597_08445 [XNO90996.1]
  ACL597_14905 [XNO88417.1]
  ACL597_10480 [XNO87610.1]
  ACL597_15985 [XNO88621.1]
  ACL597_09995 [XNO87518.1]
  ACL597_19640 [XNO89295.1]
  ACL597_16035 (fragment) [XNO88629.1]
  ACL597_01140 [XNO89653.1]
  ACL597_14920 [XNO88420.1]
  ACL597_14910 [XNO88418.1]
  ACL597_16200 [XNO88658.1]
  ACL597_11760 (fragment) [XNO87849.1]
  ACL597_15980 [XNO88620.1]
  ACL597_19645 [XNO89296.1]
  ACL597_03090 [XNO91278.1]
  ACL597_12410 [XNO87968.1]
  ACL597_04255 [XNO90220.1]
  ACL597_04250 [XNO90219.1]
  ACL597_12370 [XNO91343.1]
  ACL597_18850 [XNO89147.1]
  ACL597_19650 [XNO91399.1]
  ACL597_12415 [XNO87969.1]
  ACL597_00405 [XNO89522.1]
  ACL597_18610 [XNO89108.1]
  ACL597_16935 [XNO88800.1]
  ACL597_05385 [XNO90427.1]
  ACL597_12365 [XNO87960.1]
GT3
  ACL597_15690 [XNO88568.1]
GT4
  ACL597_08450 [XNO90997.1]
  ACL597_07980 [XNO90907.1]
  ACL597_07130 [XNO90744.1]
  ACL597_19630 [XNO89293.1]
  ACL597_11800 [XNO87857.1]
  ACL597_16040 [XNO91372.1]
  ACL597_00375 [XNO89516.1]
  ACL597_03055 [XNO89999.1]
  ACL597_03085 [XNO90005.1]
  ACL597_16180 [XNO88654.1]
  ACL597_16030 (fragment) [XNO88628.1]
  ACL597_11780 [XNO87853.1]
  ACL597_12385 [XNO87963.1]
  ACL597_01105 [XNO89646.1]
  ACL597_03065 [XNO90001.1]
  ACL597_16185 (fragment) [XNO88655.1]
  ACL597_16165 [XNO88652.1]
  ACL597_02560 [XNO89905.1]
  ACL597_10505 [XNO87615.1]
  ACL597_08455 [XNO90998.1]
  ACL597_04280 [XNO90225.1]
  ACL597_16025 (fragment) [XNO88627.1]
  ACL597_07150 [XNO90748.1]
  ACL597_12375 [XNO87961.1]
  ACL597_18480 [XNO89083.1]
  ACL597_07115 [XNO90741.1]
  ACL597_17370 [XNO88882.1]
  ACL597_17365 [XNO88881.1]
GT5
  ACL597_07995 (fragment) [XNO90910.1]
GT8
  ACL597_04270 [XNO90223.1]
GT10
  ACL597_01055 [XNO89637.1]
GT11
  ACL597_04260 [XNO90221.1]
GT19
  ACL597_06945 (LpxB) [XNO90710.1]
GT26
  ACL597_16045 [XNO88630.1]
GT28
  ACL597_04575 (MurG) [XNO90280.1]
GT30
  ACL597_01950 [XNO89791.1]
GT32
  ACL597_11775 [XNO87852.1]
GT35
  ACL597_15685 [XNO88567.1]
GT51
  ACL597_13375 [XNO88146.1]
  ACL597_05645 [XNO90474.1]
  ACL597_12120 (MtgA) [XNO87913.1]
  ACL597_09860 (PbpC) [XNO91259.1]
GT101
  ACL597_12380 [XNO87962.1]
GT119
  ACL597_04580 [XNO90281.1]
  ACL597_01350 (RodA) [XNO89688.1]
GT121
  ACL597_17035 [XNO88820.1]
GT122
  ACL597_09985 [XNO87516.1]
  ACL597_11770 [XNO87851.1]
  ACL597_16195 [XNO88657.1]
GT130
  ACL597_10485 [XNO87611.1]
GT132
  ACL597_17375 [XNO88883.1]
GTnc
  ACL597_16000 [XNO88623.1]
  ACL597_06540 [XNO90636.1]
  ACL597_00395 (fragment) [XNO89520.1]
  ACL597_17385 [XNO88885.1]
  ACL597_08415 [XNO90990.1]
  ACL597_12390 [XNO87964.1]
  ACL597_16190 (fragment) [XNO88656.1]
  ACL597_03060 [XNO90000.1]
  ACL597_06535 [XNO90635.1]
  ACL597_15405 [XNO88515.1]
  ACL597_10685 [XNO87651.1]
PL8
  ACL597_10665 [XNO87647.1]
PL33
  ACL597_04890 [XNO90342.1]
CE4
  ACL597_03790 [XNO90132.1]
CE9
  ACL597_15760 (NagA) [XNO88577.1]
  ACL597_16880 (NagA) [XNO88789.1]
CE11
  ACL597_07540 [XNO90822.1]
CE20
  ACL597_18265 [XNO89044.1]
  ACL597_11315 [XNO87771.1]
CBM20+CBM20+GH77
  ACL597_00020 [XNO89449.1]
CBM32
  ACL597_16810 [XNO88775.1]
  ACL597_06750 [XNO90674.1]
  ACL597_20250 [XNO89409.1]
CBM48+GH13
  ACL597_13450 [XNO88156.1]
CBM50
  ACL597_00595 [XNO89557.1]
  ACL597_14340 [XNO88318.1]
CBM50+CBM50+CBM50
  ACL597_15120 [XNO88460.1]
CBM51
  ACL597_18270 [XNO89045.1]
CBM62
  ACL597_03670 [XNO90109.1]
CBM93+GH33
  neuraminidase [XNO87768.1]
CBM98+CBM48+GH13
  ACL597_17895 [XNO88982.1]
CBMnc
  ACL597_16815 [XNO88776.1]
  ACL597_17065 [XNO88825.1]
  ACL597_05310 [XNO90413.1]
  ACL597_11880 [XNO87871.1]

Name of this entry: Bacteroides hominis Tbg-267.